EMBL GEMs Bacillus abyssalis DSM 25875: Membrane Lipid Metabolism
Organism: Bacillus abyssalis DSM 25875
49 reactions and 31 genes.
The model file names no subsystems; reactions are grouped by the subsystem or pathway that their identifiers have in BiGG, VMH, KEGG or MetaCyc, so a group may be only a fragment of its pathway.

- Butanoyl-CoA + FAD <-> Crotonoyl-CoA + FADH2 in the cytosol. Acyl-CoA dehydrogenase (butanoyl-CoA) (EC 1.3.99.3), encoded by WP_078408951.1 or WP_078409043.1 or WP_078412393.1.
- (S)-3-Hydroxybutanoyl-CoA <-> Crotonoyl-CoA + H2O in the cytosol. 3-hydroxyacyl-CoA dehydratase (3-hydroxybutanoyl-CoA) (EC 4.2.1.55), encoded by WP_078408453.1 or WP_078408952.1 or WP_078411382.1 or WP_078411390.1.
- FAD + Hexanoyl-CoA (n-C6:0CoA) <-> FADH2 + Trans-Hex-2-enoyl-CoA in the cytosol. Acyl-CoA dehydrogenase (hexanoyl-CoA) (EC 1.3.99.3), encoded by WP_078408951.1 or WP_078409043.1 or WP_078412393.1.
- (S)-3-Hydroxyhexanoyl-CoA <-> H2O + Trans-Hex-2-enoyl-CoA in the cytosol. 3-hydroxyacyl-CoA dehydratase (3-hydroxyhexanoyl-CoA) (EC 4.2.1.74), encoded by WP_078408453.1 or WP_078408816.1 or WP_078408952.1 or WP_078411390.1 or WP_078413980.1.
- FAD + Octanoyl-CoA (n-C8:0CoA) <-> FADH2 + Trans-Oct-2-enoyl-CoA in the cytosol. Acyl-CoA dehydrogenase (octanoyl-CoA) (EC 1.3.99.3), encoded by WP_078408951.1 or WP_078409043.1 or WP_078412393.1.
- (S)-3-Hydroxyoctanoyl-CoA <-> H2O + Trans-Oct-2-enoyl-CoA in the cytosol. 3-hydroxyacyl-CoA dehydratase (3-hydroxyoctanoyl-CoA) (EC 4.2.1.74), encoded by WP_078408453.1 or WP_078408816.1 or WP_078408952.1 or WP_078411390.1 or WP_078413980.1.
- Dodecanoyl-CoA (n-C12:0CoA) + FAD -> Trans-Dodec-2-enoyl-CoA + FADH2 in the cytosol. Acyl-CoA dehydrogenase (dodecanoyl-CoA) (EC 1.3.99.3), encoded by WP_078408951.1 or WP_078409043.1 or WP_078412393.1.
- (S)-3-Hydroxydodecanoyl-CoA <-> Trans-Dodec-2-enoyl-CoA + H2O in the cytosol. 3-hydroxyacyl-CoA dehydratase (3-hydroxydodecanoyl-CoA) (EC 4.2.1.74), encoded by WP_078408453.1 or WP_078408952.1 or WP_078411390.1.
- FAD + Tetradecanoyl-CoA (n-C14:0CoA) <-> FADH2 + Trans-Tetradec-2-enoyl-CoA in the cytosol. Acyl-CoA dehydrogenase (tetradecanoyl-CoA) (EC 1.3.99.3), encoded by WP_078408951.1 or WP_078409043.1 or WP_078412393.1.
- Tetradecenoyl-CoA (n-C14:1CoA) <-> Trans-Tetradec-2-enoyl-CoA in the cytosol. 3-cis-2-trans-enoyl-CoA isomerase (EC 5.3.3.8), encoded by WP_078408952.1 or WP_078411390.1 or WP_078411745.1.
- (S)-3-Hydroxytetradecanoyl-CoA <-> H2O + Trans-Tetradec-2-enoyl-CoA in the cytosol. 3-hydroxyacyl-CoA dehydratase (3-hydroxytetradecanoyl-CoA) (EC 4.2.1.74), encoded by WP_078408453.1 or WP_078408816.1 or WP_078408952.1 or WP_078411390.1 or WP_078413980.1.
- FAD + Stearoyl-CoA (n-C18:0CoA) <-> FADH2 + Trans-Octadec-2-enoyl-CoA in the cytosol. Acyl-CoA dehydrogenase (octadecanoyl-CoA), encoded by WP_078408951.1 or WP_078409043.1 or WP_078412393.1.
- Octadecenoyl-CoA (n-C18:1CoA) <-> Trans-Octadec-2-enoyl-CoA in the cytosol. 3-cis-2-trans-enoyl-CoA isomerase (EC 5.3.3.8), encoded by WP_078408952.1 or WP_078411390.1 or WP_078411745.1.
- (S)-3-Hydroxyoctadecanoyl-CoA <-> H2O + Trans-Octadec-2-enoyl-CoA in the cytosol. 3-hydroxyacyl-CoA dehydratase (3-hydroxyoctadecanoyl-CoA) (EC 4.2.1.134), encoded by WP_078408952.1 or WP_078411390.1.
- Hexadecenoyl-CoA (n-C16:1CoA) <-> Trans-Hexadec-2-enoyl-CoA in the cytosol. 3-cis-2-trans-enoyl-CoA isomerase (EC 5.3.3.8), encoded by WP_078408952.1 or WP_078411390.1 or WP_078411745.1.
- FAD + Palmitoyl-CoA (n-C16:0CoA) <-> FADH2 + Trans-Hexadec-2-enoyl-CoA in the cytosol. Acyl-CoA dehydrogenase (hexadecanoyl-CoA) (EC 1.3.99.3), encoded by WP_078408951.1 or WP_078409043.1 or WP_078412393.1.
- (S)-3-Hydroxyhexadecanoyl-CoA <-> H2O + Trans-Hexadec-2-enoyl-CoA in the cytosol. 3-hydroxyacyl-CoA dehydratase (3-hydroxyhexadecanoyl-CoA) (EC 4.2.1.74), encoded by WP_078408453.1 or WP_078408816.1 or WP_078408952.1 or WP_078411390.1 or WP_078413980.1.
- 2 Acetyl-CoA <-> Acetoacetyl-CoA + CoA in the cytosol. Acetyl-CoA C-acetyltransferase (EC 2.3.1.9), encoded by WP_078408457.1 or WP_078408619.1 or WP_078409629.1 or WP_078411099.1 or WP_078413672.1 or WP_078414446.1.
- Acetoacetyl-CoA + H+ + NADH <-> (S)-3-Hydroxybutanoyl-CoA + NAD+ in the cytosol. 3-hydroxyacyl-CoA dehydrogenase (acetoacetyl-CoA) (EC 1.1.1.35), encoded by WP_078408950.1 or WP_078414821.1.
- (S)-3-Hydroxybutanoyl-CoA + NAD+ -> Acetoacetyl-CoA + H+ + NADH in the cytosol. 3-hydroxyacyl-CoA dehydrogenase (acetoacetyl-CoA) (EC 1.1.1.35), encoded by WP_078411745.1.
- Acetoacetyl-CoA + CoA -> 2 Acetyl-CoA in the cytosol. 3-ketoacyl-CoA thiolase (EC 2.3.1.9), encoded by WP_078409629.1.
- Acetyl-CoA + Butanoyl-CoA <-> 3-Oxohexanoyl-CoA + CoA in the cytosol. Acetyl-CoA C-acyltransferase (butanoyl-CoA) (r) (EC 2.3.1.9), encoded by WP_078408619.1 or WP_078409629.1 or WP_078413672.1 or WP_078414219.1.
- 3-Oxohexanoyl-CoA + H+ + NADH <-> (S)-3-Hydroxyhexanoyl-CoA + NAD+ in the cytosol. 3-hydroxyacyl-CoA dehydrogenase (3-oxohexanoyl-CoA) (EC 1.1.1.35), encoded by WP_078408950.1 or WP_078414220.1 or WP_078414821.1.
- (S)-3-Hydroxyhexanoyl-CoA + NAD+ -> 3-Oxohexanoyl-CoA + H+ + NADH in the cytosol. 3-hydroxyacyl-CoA dehydrogenase (3-oxohexanoyl-CoA) (EC 1.1.1.35), encoded by WP_078411745.1.
- Acetyl-CoA + Hexanoyl-CoA (n-C6:0CoA) <-> 3-Oxooctanoyl-CoA + CoA in the cytosol. Acetyl-CoA C-acyltransferase (hexanoyl-CoA) (r) (EC 2.3.1.9), encoded by WP_078408619.1 or WP_078409629.1 or WP_078414219.1.
- 3-Oxooctanoyl-CoA + H+ + NADH <-> (S)-3-Hydroxyoctanoyl-CoA + NAD+ in the cytosol. 3-hydroxyacyl-CoA dehydrogenase (3-oxooctanoyl-CoA) (EC 1.1.1.35), encoded by WP_078408950.1 or WP_078414220.1 or WP_078414821.1.
- (S)-3-Hydroxyoctanoyl-CoA + NAD+ -> 3-Oxooctanoyl-CoA + H+ + NADH in the cytosol. 3-hydroxyacyl-CoA dehydrogenase (3-oxooctanoyl-CoA) (EC 1.1.1.35), encoded by WP_078411745.1.
- Acetyl-CoA + Octanoyl-CoA (n-C8:0CoA) <-> 3-Oxodecanoyl-CoA + CoA in the cytosol. Acetyl-CoA C-acyltransferase (octanoyl-CoA) (r) (EC 2.3.1.9), encoded by WP_078408619.1 or WP_078409629.1 or WP_078414219.1.
- 3-Oxodecanoyl-CoA + H+ + NADH <-> (S)-3-Hydroxydecanoyl-CoA + NAD+ in the cytosol. 3-hydroxyacyl-CoA dehydrogenase (3-oxodecanoyl-CoA) (EC 1.1.1.35), encoded by WP_078408950.1 or WP_078414220.1 or WP_078414821.1.
- (S)-3-Hydroxydecanoyl-CoA <-> Trans-Dec-2-enoyl-CoA + H2O in the cytosol. 3-hydroxyacyl-CoA dehydratase (3-hydroxydecanoyl-CoA) (EC 4.2.1.74), encoded by WP_078408453.1 or WP_078408816.1 or WP_078408952.1 or WP_078411390.1 or WP_078413980.1.
- Decanoyl-CoA (n-C10:0CoA) + FAD <-> Trans-Dec-2-enoyl-CoA + FADH2 in the cytosol. Acyl-CoA dehydrogenase (decanoyl-CoA) (EC 1.3.99.3), encoded by WP_078408951.1 or WP_078409043.1 or WP_078412393.1.
- (S)-3-Hydroxydecanoyl-CoA + NAD+ -> 3-Oxodecanoyl-CoA + H+ + NADH in the cytosol. 3-hydroxyacyl-CoA dehydrogenase (3-oxodecanoyl-CoA) (EC 1.1.1.35), encoded by WP_078411745.1.
- Acetyl-CoA + Dodecanoyl-CoA (n-C12:0CoA) <-> 3-Oxotetradecanoyl-CoA + CoA in the cytosol. Acetyl-CoA C-acyltransferase (dodecanoyl-CoA) (r) (EC 2.3.1.9), encoded by WP_078408619.1 or WP_078409629.1.
- 3-Oxotetradecanoyl-CoA + H+ + NADH <-> (S)-3-Hydroxytetradecanoyl-CoA + NAD+ in the cytosol. 3-hydroxyacyl-CoA dehydrogenase (3-oxotetradecanoyl-CoA) (EC 1.1.1.35), encoded by WP_078408950.1 or WP_078414220.1 or WP_078414821.1.
- (S)-3-Hydroxytetradecanoyl-CoA + NAD+ -> 3-Oxotetradecanoyl-CoA + H+ + NADH in the cytosol. 3-hydroxyacyl-CoA dehydrogenase (3-oxotetradecanoyl-CoA) (EC 1.1.1.35), encoded by WP_078411745.1.
- Acetyl-CoA + Tetradecanoyl-CoA (n-C14:0CoA) <-> 3-Oxohexadecanoyl-CoA + CoA in the cytosol. Acetyl-CoA C-acyltransferase (tetradecanoyl-CoA) (r) (EC 2.3.1.9), encoded by WP_078408619.1 or WP_078409629.1 or WP_078414219.1.
- 3-Oxohexadecanoyl-CoA + H+ + NADH <-> (S)-3-Hydroxyhexadecanoyl-CoA + NAD+ in the cytosol. 3-hydroxyacyl-CoA dehydrogenase (3-oxohexadecanoyl-CoA) (EC 1.1.1.35), encoded by WP_078408950.1 or WP_078414220.1 or WP_078414821.1.
- (S)-3-Hydroxyhexadecanoyl-CoA + NAD+ -> 3-Oxohexadecanoyl-CoA + H+ + NADH in the cytosol. 3-hydroxyacyl-CoA dehydrogenase (3-oxohexadecanoyl-CoA) (EC 1.1.1.35), encoded by WP_078411745.1.
- 3-Oxooctadecanoyl-CoA + CoA <-> Acetyl-CoA + Palmitoyl-CoA (n-C16:0CoA) in the cytosol. Acetyl-CoA acyltransferase (hexadecanoyl-CoA), (r), encoded by WP_078408619.1 or WP_078409629.1.
- Acetyl-CoA + ATP + Bicarbonate -> ADP + H+ + Malonyl-CoA + Phosphate in the cytosol. Acetyl-CoA carboxylase (EC 6.4.1.2), encoded by (WP_078408814.1 and WP_078413692.1) or (WP_078409370.1 and WP_078413720.1 and WP_078413721.1 and WP_078414020.1 and WP_078414021.1).
- Acyl carrier protein + Malonyl-CoA <-> CoA + Malonyl-[acyl-carrier protein] in the cytosol. Malonyl-CoA-ACP transacylase (EC 2.3.1.86), encoded by WP_078409837.1 or (WP_028394589.1 and WP_078409837.1).
- Acetyl-ACP + H+ + Malonyl-[acyl-carrier protein] -> Acyl carrier protein + Acetoacetyl-ACP + CO2 in the cytosol. Beta-ketoacyl-ACP synthase (EC 2.3.1.86), encoded by WP_078413117.1.
- Acyl carrier protein + Acetyl-CoA <-> Acetyl-ACP + CoA in the cytosol. Acetyl-CoA ACP transacylase (EC 2.3.1.86), encoded by WP_078409562.1.
- Acetyl-CoA + H+ + Malonyl-[acyl-carrier protein] -> Acetoacetyl-ACP + CO2 + CoA in the cytosol. Beta-ketoacyl-ACP synthase (2) (EC 2.3.1.180), encoded by WP_078409562.1.
- 3-Oxododecanoyl-CoA + CoA -> Acetyl-CoA + Decanoyl-CoA (n-C10:0CoA) in the cytosol. Acetyl-CoA C-acyltransferase (decanoyl-CoA) (r) (EC 2.3.1.9), encoded by WP_078408619.1 or WP_078409629.1.
- 3-Oxododecanoyl-CoA + H+ + NADH <-> (S)-3-Hydroxydodecanoyl-CoA + NAD+ in the cytosol. 3-hydroxyacyl-CoA dehydrogenase (3-oxododecanoyl-CoA) (EC 1.1.1.35), encoded by WP_078408950.1 or WP_078414220.1 or WP_078414821.1.
- (S)-3-Hydroxydodecanoyl-CoA + NAD+ -> 3-Oxododecanoyl-CoA + H+ + NADH in the cytosol. 3-hydroxyacyl-CoA dehydrogenase (3-oxododecanoyl-CoA) (EC 1.1.1.35), encoded by WP_078411745.1.
- 3-Oxooctadecanoyl-CoA + H+ + NADH <-> (S)-3-Hydroxyoctadecanoyl-CoA + NAD+ in the cytosol. 3-hydroxyacyl-CoA dehydrogenase (3-oxooctadecanoyl-CoA), peroxisomal (EC 1.1.1.35), encoded by WP_078408950.1 or WP_078414821.1.
- (S)-3-Hydroxyoctadecanoyl-CoA + NAD+ -> 3-Oxooctadecanoyl-CoA + H+ + NADH in the cytosol. 3-hydroxyacyl-CoA dehydrogenase (3-oxooctadecanoyl-CoA) (EC 1.1.1.35), encoded by WP_078411745.1.